# Chitobiose Degradation (SMP0469152)

Organism: Alistipes shahii WAL 8301
Category: Metabolite Pathway / Metabolic
Propagated by homology from SMP0002056

## Proteins
Uncharacterized protein

## Genes in the diagram
secA, AL1_01390, AL1_19780, AL1_16890

## Compounds and other labels in the diagram
Acetic acid; Diacetylchitobiose; Diacetylchitobiose-6-phosphate; Glucosamine; N'-monoacetylchitobiose-6'-phosphate; N-Acetyl-D-Glucosamine 6-Phosphate; Protein; Water

## Summary
Diacetylchitobiose (also known as N,N'-diacetylchitobiose and chitobiose) is a sole source of carbon for E.coli. PTS system mannitol-specific EIICBA component facilitates the imports of diacetylchitobiose as well as the phosphorylation to diacetylchitobiose 6'-phosphate. Later on, diacetylchitobiose 6'-phosphate is hydrolyzed to N-monoacetylchitobiose 6'-phosphate, which also produce acetic acid. N-monoacetylchitobiose 6'-phosphate undergoes further hydrolyzation to form N-Acetyl-D-Glucosamine 6-Phosphate and glucosamine by monoacetylchitobiose-6-phosphate hydrolase.